# Protein modification > lipidation > glycophosphatidylinositol (GPI) anchor addition > GPI pre-assembly

Organism: Solanum lycopersicum
Source: MapMan bin assignment (PLAZA 5.0)

Protein modification > lipidation > glycophosphatidylinositol (GPI) anchor addition > GPI pre-assembly > GPI N-acetylglucosamine transferase complex (6):
- LOC101245572 (phosphatidylinositol N-acetylglucosaminyltransferase subunit A)
- LOC101246235 (phosphatidylinositol N-acetylglucosaminyltransferase subunit P)
- LOC101250557 (PIG-Y superfamily protein)
- LOC101252969 (uncharacterized LOC101252969)
- LOC101253473 (uncharacterized LOC101253473)
- Solyc02g081610.3

Protein modification > lipidation > glycophosphatidylinositol (GPI) anchor addition > GPI pre-assembly > N-acetylglucosaminyl-phosphatidylinositol de-N-acetylase (PIG-L) (3):
- LOC101246849 (probable N-acetylglucosaminyl-phosphatidylinositol de-N-acetylase)
- Solyc05g010730.3
- LOC101265988 (uncharacterized LOC101265988)

Protein modification > lipidation > glycophosphatidylinositol (GPI) anchor addition > GPI pre-assembly > mannosyltransferase-I complex (3):
LOC101264849, LOC101248350, Solyc08g076550.3

Protein modification > lipidation > glycophosphatidylinositol (GPI) anchor addition > GPI pre-assembly > mannosyltransferase-II (PIG-V) (1):
LOC101254228

Protein modification > lipidation > glycophosphatidylinositol (GPI) anchor addition > GPI pre-assembly > mannosyltransferase-III (PIG-B) (1):
- Solyc07g006330.2

Protein modification > lipidation > glycophosphatidylinositol (GPI) anchor addition > GPI pre-assembly > phosphoethanolamine transferase-I (PIG-N) (1):
LOC101244825

Protein modification > lipidation > glycophosphatidylinositol (GPI) anchor addition > GPI pre-assembly > phosphoethanolamine transferase-II (PIG-F) (2):
LOC101255565, Solyc03g117650.4

Protein modification > lipidation > glycophosphatidylinositol (GPI) anchor addition > GPI pre-assembly > phosphodiesterase (PIG-O) (1):
- Solyc07g014610.4

Identifier: 18.3.4.1
Parent bin: Protein modification > lipidation > glycophosphatidylinositol (GPI) anchor addition
Child terms with annotated genes: Protein modification > lipidation > glycophosphatidylinositol (GPI) anchor addition > GPI pre-assembly > GPI N-acetylglucosamine transferase complex (6); Protein modification > lipidation > glycophosphatidylinositol (GPI) anchor addition > GPI pre-assembly > N-acetylglucosaminyl-phosphatidylinositol de-N-acetylase (PIG-L) (3); Protein modification > lipidation > glycophosphatidylinositol (GPI) anchor addition > GPI pre-assembly > mannosyltransferase-I complex (3); Protein modification > lipidation > glycophosphatidylinositol (GPI) anchor addition > GPI pre-assembly > mannosyltransferase-II (PIG-V) (1); Protein modification > lipidation > glycophosphatidylinositol (GPI) anchor addition > GPI pre-assembly > mannosyltransferase-III (PIG-B) (1); Protein modification > lipidation > glycophosphatidylinositol (GPI) anchor addition > GPI pre-assembly > phosphoethanolamine transferase-I (PIG-N) (1); Protein modification > lipidation > glycophosphatidylinositol (GPI) anchor addition > GPI pre-assembly > phosphoethanolamine transferase-II (PIG-F) (2); Protein modification > lipidation > glycophosphatidylinositol (GPI) anchor addition > GPI pre-assembly > phosphodiesterase (PIG-O) (1)
